Starch and sucrose metabolism in Bordetella flabilis
Subsystem of 463014.3 (emmamglass/ProbioticsAndWomensHealth), a genome-scale metabolic model of Bordetella flabilis. It holds 13 reactions and 20 genes.
The model file names no subsystems; reactions are grouped by the subsystem or pathway that their identifiers have in BiGG, VMH, KEGG or MetaCyc, so a group may be only a fragment of its pathway.
The model names genes by KEGG entries, such as now:GBF35_11770. These are probably homologs, not this organism's own genes.

1. D-Glucoside glucohydrolase (rxn06403_c), EC 3.2.1.21
   D-Glucoside + H2O <=> D-Glucose + ROH  (cytosol)
   Genes: now:GBF35_11770 or cai:Caci_1609 or mfol:DXT68_14260 or lxy:O159_27230 or bfz:BAU07_17585 or noa:BKM31_32915

2. Cellobiose Glucohydrolase (rxn33580_c), EC 3.2.1.21
   CELB + H2O <=> 2 beta-D-Glucose  (cytosol)
   Genes: now:GBF35_11770 or cai:Caci_1609 or mfol:DXT68_14260 or lxy:O159_27230 or bfz:BAU07_17585 or noa:BKM31_32915

3. Cellobiose:Phosphate Alpha-D-Glucosyltransferase (rxn15098_c), EC 2.4.1.20
   Glucose-1-phosphate + beta-D-Glucose => beta-Cellobiose + Phosphate  (cytosol)
   Genes: pkc:PKB_5472

4. Isomaltose 6-alpha-D-glucanohydrolase (rxn15233_c), EC 3.2.1.10
   Brachiose + H2O <=> beta-D-Glucose + ALPHA-D-GLUCOSE  (cytosol)
   Genes: acm:AciX9_0202

5. maltose glucohydrolase (rxn32595_c), EC 3.2.1.20
   Maltose + H2O <=> 2 ALPHA-D-GLUCOSE  (cytosol)
   Genes: dco:SAMEA4475696_1400 or rmg:Rhom172_1103

6. R06088 (rxn28256_c), EC 3.2.1.20, 3.2.1.26, 3.2.1.48
   H2O + Sucrose <=> FRUCTOSE + ALPHA-D-GLUCOSE  (cytosol)
   Genes: dco:SAMEA4475696_1400 or rmg:Rhom172_1103

7. Ctp:Alpha-D-Glucose-1-Phosphate Cytidylyltransferase (rxn00702_c), EC 2.7.7.33
   CTP + Glucose-1-phosphate <=> CDP-glucose + PPi  (cytosol)
   Genes: bfz:BAU07_15450

8. UDP glucuronic epimerase (rxn38824_c), EC 5.1.3.6
   UDPglucuronate <=> UDPgalacturonate  (cytosol)
   Genes: deo:CAY53_10930

9. 1,4-alpha-D-Glucan:orthophosphate alpha-D-glucosyltransferase (rxn31426_c), EC 2.4.1.1
   Amylose + Glucose-1-phosphate <=> Starch + Phosphate  (cytosol)
   Genes: bfz:BAU07_11075 or bfz:BAU07_01830

10. Udpglucose:D-Glucose-6-Phosphate 1-Alpha-D-Glucosyltransferase, Nucleus (rxn35505_c), EC 2.4.1.15
   UDP-glucose + 6-O-phosphonato-alpha-D-glucopyranose <=> Trehalose 6-phosphate + UDP  (cytosol)
   Genes: bfz:BAU07_17640

11. R06228 (rxn38812_c), EC 3.1.3.12
   H2O + Trehalose 6-phosphate <=> TRHL + Phosphate  (cytosol)
   Genes: bfz:BAU07_17645 or miz:BAB75_03510

12. Maltose alpha-D-glucosylmutase (rxn15226_c), EC 5.4.99.16
   Maltose <=> TRHL  (cytosol)
   Genes: bfz:BAU07_11095

13. Udp-Glucuronate Decarboxylase (rxn32978_c), EC 4.1.1.35
   H+ + UDPglucuronate => UDP-xylose + CO2  (cytosol)
   Genes: bfz:BAU07_15465 or bfz:BAU07_05400